# Lipid metabolism > galactolipid and sulfolipid biosynthesis > UDP-sulfoquinovose synthase

Organism: Cucumis sativus L.
Source: MapMan bin assignment (PLAZA 5.0)

Genes assigned to this bin (1):
- CsaV3_4G035660

Identifier: 5.3.6
Parent bin: Lipid metabolism > galactolipid and sulfolipid biosynthesis
